A KEGG organism pathway
Organism: Amycolatopsis japonica (Prokaryotes > Bacteria > Actinomycetota > Amycolatopsis)
The steps and any description are KEGG's general ones. This genome's genes are matched to them by orthology.

[Reaction sequence 1 (genes listed for only part of it)]
Step 1: Acetyl-CoA <=> Malonyl-CoA. ATP + Acetyl-CoA + HCO3- <=> ADP + Orthophosphate + Malonyl-CoA (R00742, EC 6.4.1.2). Catalysed by acetyl-CoA/propionyl-CoA/long-chain acyl-CoA carboxylase, biotin carboxylase, biotin carboxyl carrier protein: bccA (AJAP_34925).
Step 2: Malonyl-CoA => Malonyl-[acyl-carrier protein]. Malonyl-CoA + Acyl-carrier protein <=> CoA + Malonyl-[acyl-carrier protein] (R01626, EC 2.3.1.39). Catalysed by [acyl-carrier-protein] S-malonyltransferase: fabD (AJAP_10440), AJAP_12435.
Step 3: From the substrate of step 1: Acetyl-CoA => Acetyl-[acyl-carrier protein]. Reaction R01624. No gene is listed for this step.
Step 4: Acetyl-[acyl-carrier protein] + Malonyl-[acyl-carrier protein] => Acetoacetyl-[acp]. Acetyl-[acyl-carrier protein] + Malonyl-[acyl-carrier protein] <=> Acetoacetyl-[acp] + CO2 + Acyl-carrier protein (R04355, EC 2.3.1.179). Catalysed by 3-oxoacyl-[acyl-carrier-protein] synthase II: kasA (AJAP_10425), AJAP_33005.
- Alternative to steps 3-4: Acetyl-CoA + Malonyl-[acyl-carrier protein] => Acetoacetyl-[acp]. Acetyl-CoA + Malonyl-[acyl-carrier protein] <=> Acetoacetyl-[acp] + CoA + CO2 (R10707, EC 2.3.1.180). Catalysed by 3-oxoacyl-[acyl-carrier-protein] synthase III: fabH5 (AJAP_01485), fabH4 (AJAP_10435), AJAP_19580, AJAP_22660.

[Further reactions]
- Acetoacetyl-[acp] <=> (3R)-3-Hydroxybutanoyl-[acyl-carrier protein]. (3R)-3-Hydroxybutanoyl-[acyl-carrier protein] + NADP+ <=> Acetoacetyl-[acp] + NADPH + H+ (R04533, EC 1.1.1.100). Catalysed by 3-oxoacyl-[acyl-carrier protein] reductase: fabG1 (AJAP_01130), AJAP_17830, AJAP_18145, AJAP_24270, AJAP_41575, AJAP_42125.
- Butyryl-[acp] + Malonyl-[acyl-carrier protein] => 3-Oxohexanoyl-[acp]. Butyryl-[acp] + Malonyl-[acyl-carrier protein] <=> 3-Oxohexanoyl-[acp] + CO2 + Acyl-carrier protein (R04952, EC 2.3.1.179). Catalysed by 3-oxoacyl-[acyl-carrier-protein] synthase II: kasA, AJAP_33005.
- 3-Oxohexanoyl-[acp] <=> (3R)-3-Hydroxyhexanoyl-[acyl-carrier protein]. (3R)-3-Hydroxyhexanoyl-[acyl-carrier protein] + NADP+ <=> 3-Oxohexanoyl-[acp] + NADPH + H+ (R04953, EC 1.1.1.100). Catalysed by 3-oxoacyl-[acyl-carrier protein] reductase: fabG1, AJAP_17830, AJAP_18145, AJAP_24270, AJAP_41575, AJAP_42125.
- Hexanoyl-[acp] + Malonyl-[acyl-carrier protein] => 3-Oxooctanoyl-[acp]. Hexanoyl-[acp] + Malonyl-[acyl-carrier protein] <=> 3-Oxooctanoyl-[acp] + CO2 + Acyl-carrier protein (R04957, EC 2.3.1.179). Catalysed by 3-oxoacyl-[acyl-carrier-protein] synthase II: kasA, AJAP_33005.
- 3-Oxooctanoyl-[acp] <=> (3R)-3-Hydroxyoctanoyl-[acyl-carrier protein]. (3R)-3-Hydroxyoctanoyl-[acyl-carrier protein] + NADP+ <=> 3-Oxooctanoyl-[acp] + NADPH + H+ (R04536, EC 1.1.1.100). Catalysed by 3-oxoacyl-[acyl-carrier protein] reductase: fabG1, AJAP_17830, AJAP_18145, AJAP_24270, AJAP_41575, AJAP_42125.
- Octanoyl-[acp] + Malonyl-[acyl-carrier protein] => 3-Oxodecanoyl-[acp]. Octanoyl-[acp] + Malonyl-[acyl-carrier protein] <=> 3-Oxodecanoyl-[acp] + CO2 + Acyl-carrier protein (R04960, EC 2.3.1.179). Catalysed by 3-oxoacyl-[acyl-carrier-protein] synthase II: kasA, AJAP_33005.
- 3-Oxodecanoyl-[acp] <=> (3R)-3-Hydroxydecanoyl-[acyl-carrier protein]. (3R)-3-Hydroxydecanoyl-[acyl-carrier protein] + NADP+ <=> 3-Oxodecanoyl-[acp] + NADPH (R04534, EC 1.1.1.100). Catalysed by 3-oxoacyl-[acyl-carrier protein] reductase: fabG1, AJAP_17830, AJAP_18145, AJAP_24270, AJAP_41575, AJAP_42125.
- Decanoyl-[acp] + Malonyl-[acyl-carrier protein] => 3-Oxododecanoyl-[acp]. Decanoyl-[acp] + Malonyl-[acyl-carrier protein] <=> 3-Oxododecanoyl-[acp] + CO2 + Acyl-carrier protein (R04963, EC 2.3.1.179). Catalysed by 3-oxoacyl-[acyl-carrier-protein] synthase II: kasA, AJAP_33005.
- 3-Oxododecanoyl-[acp] <=> (3R)-3-Hydroxydodecanoyl-[acyl-carrier protein]. (3R)-3-Hydroxydodecanoyl-[acyl-carrier protein] + NADP+ <=> 3-Oxododecanoyl-[acp] + NADPH + H+ (R04964, EC 1.1.1.100). Catalysed by 3-oxoacyl-[acyl-carrier protein] reductase: fabG1, AJAP_17830, AJAP_18145, AJAP_24270, AJAP_41575, AJAP_42125.
- Dodecanoyl-[acyl-carrier protein] + Malonyl-[acyl-carrier protein] => 3-Oxotetradecanoyl-[acp]. Dodecanoyl-[acyl-carrier protein] + Malonyl-[acyl-carrier protein] <=> 3-Oxotetradecanoyl-[acp] + CO2 + Acyl-carrier protein (R04726, EC 2.3.1.179). Catalysed by 3-oxoacyl-[acyl-carrier-protein] synthase II: kasA, AJAP_33005.
- 3-Oxotetradecanoyl-[acp] <=> (3R)-3-Hydroxytetradecanoyl-[acyl-carrier protein]. (3R)-3-Hydroxytetradecanoyl-[acyl-carrier protein] + NADP+ <=> 3-Oxotetradecanoyl-[acp] + NADPH + H+ (R04566, EC 1.1.1.100). Catalysed by 3-oxoacyl-[acyl-carrier protein] reductase: fabG1, AJAP_17830, AJAP_18145, AJAP_24270, AJAP_41575, AJAP_42125.
- Tetradecanoyl-[acp] + Malonyl-[acyl-carrier protein] => 3-Oxohexadecanoyl-[acp]. Tetradecanoyl-[acp] + Malonyl-[acyl-carrier protein] <=> 3-Oxohexadecanoyl-[acp] + CO2 + Acyl-carrier protein (R04968, EC 2.3.1.179). Catalysed by 3-oxoacyl-[acyl-carrier-protein] synthase II: kasA, AJAP_33005.
- 3-Oxohexadecanoyl-[acp] <=> (3R)-3-Hydroxypalmitoyl-[acyl-carrier protein]. (3R)-3-Hydroxypalmitoyl-[acyl-carrier protein] + NADP+ <=> 3-Oxohexadecanoyl-[acp] + NADPH + H+ (R04543, EC 1.1.1.100). Catalysed by 3-oxoacyl-[acyl-carrier protein] reductase: fabG1, AJAP_17830, AJAP_18145, AJAP_24270, AJAP_41575, AJAP_42125.
- Hexadecanoic acid => Palmitoyl-CoA. ATP + Hexadecanoic acid + CoA <=> AMP + Palmitoyl-CoA + Diphosphate (R01280, EC 6.2.1.3). Catalysed by long-chain-fatty-acid---CoA ligase: AJAP_10505, bfmM (AJAP_12400), AJAP_24385, AJAP_26155, fadD15 (AJAP_26780), AJAP_34660, AJAP_37245.
- Acyl-[acyl-carrier protein] + Malonyl-[acyl-carrier protein] => 3-Oxoacyl-[acyl-carrier protein]. Acyl-[acyl-carrier protein] + Malonyl-[acyl-carrier protein] <=> 3-Oxoacyl-[acyl-carrier protein] + CO2 + Acyl-carrier protein (R02768, EC 2.3.1.179). Catalysed by 3-oxoacyl-[acyl-carrier-protein] synthase II: kasA, AJAP_33005.
- 3-Oxoacyl-[acyl-carrier protein] <=> (3R)-3-Hydroxyacyl-[acyl-carrier protein]. (3R)-3-Hydroxyacyl-[acyl-carrier protein] + NADP+ <=> 3-Oxoacyl-[acyl-carrier protein] + NADPH + H+ (R02767, EC 1.1.1.100). Catalysed by 3-oxoacyl-[acyl-carrier protein] reductase: fabG1, AJAP_17830, AJAP_18145, AJAP_24270, AJAP_41575, AJAP_42125.
- Hexadecanoyl-[acp] + Malonyl-[acyl-carrier protein] => 3-Oxostearoyl-[acp]. Hexadecanoyl-[acp] + Malonyl-[acyl-carrier protein] <=> 3-Oxostearoyl-[acp] + Acyl-carrier protein + CO2 (R07762, EC 2.3.1.179). Catalysed by 3-oxoacyl-[acyl-carrier-protein] synthase II: kasA, AJAP_33005.
- 3-Oxostearoyl-[acp] <=> (3R)-3-Hydroxyoctadecanoyl-[acyl-carrier protein]. 3-Oxostearoyl-[acp] + NADPH + H+ <=> (3R)-3-Hydroxyoctadecanoyl-[acyl-carrier protein] + NADP+ (R07763, EC 1.1.1.100). Catalysed by 3-oxoacyl-[acyl-carrier protein] reductase: fabG1, AJAP_17830, AJAP_18145, AJAP_24270, AJAP_41575, AJAP_42125.
- Octadecanoyl-[acyl-carrier protein] => Oleoyl-[acyl-carrier protein]. Octadecanoyl-[acyl-carrier protein] + 2 Reduced ferredoxin + Oxygen + 2 H+ <=> Oleoyl-[acyl-carrier protein] + 2 Oxidized ferredoxin + 2 H2O (R03370, EC 1.14.19.2). Catalysed by acyl-[acyl-carrier protein] desaturase: AJAP_31320.
- Hexadecanoyl-[acp] => Hexadecenoyl-[acyl-carrier protein]. Hexadecanoyl-[acp] + 2 Reduced ferredoxin + Oxygen + 2 H+ <=> Hexadecenoyl-[acyl-carrier protein] + 2 Oxidized ferredoxin + 2 H2O (R08161, EC 1.14.19.2). Catalysed by acyl-[acyl-carrier protein] desaturase: AJAP_31320.
- Long-chain fatty acid => Long-chain acyl-CoA. ATP + Long-chain fatty acid + CoA <=> AMP + Diphosphate + Long-chain acyl-CoA (R00390, EC 6.2.1.3). Catalysed by long-chain-fatty-acid---CoA ligase: AJAP_10505, bfmM, AJAP_24385, AJAP_26155, fadD15, AJAP_34660, AJAP_37245.

[Other genes on the map]
- AJAP_10430: Hypothetical protein [K02078]
- AJAP_12830: Hypothetical protein [K02078]
- AJAP_15315: Hypothetical protein [K02078]
- AJAP_22585: Hypothetical protein [K02078]
- AJAP_22655: Hypothetical protein [K02078]
- AJAP_24000: Hypothetical protein [K02078]
- AJAP_36040: Hypothetical protein [K02078]
- AJAP_26320: short-chain alcohol dehydrogenase like protein [K28220; EC 1.1.-.-]

The pathway described above: Fatty acid biosynthesis - Amycolatopsis japonica
KEGG pathway aja00061
Class: Metabolism > Lipid metabolism

[Modules complete in this genome]
- beta-Oxidation, acyl-CoA synthesis (M00086)
